Cholesterol metabolism in Catonella morbi ATCC 51271
Subsystem of AGORA2 Catonella morbi ATCC 51271, a genome-scale metabolic model of Catonella morbi ATCC 51271, version 2.01. It holds 5 reactions and 4 genes.

reaction | equation | compartment | EC | gene rule | PMID
DMATT: Dimethylallyltranstransferase | Dimethylallyl diphosphate + Isopentenyl diphosphate => Geranyl diphosphate + Diphosphate | cytosol | 2.5.1.1 | unknown genes and GCWU000282_RS03975 and unknown gene | -
GRTT: Geranyltranstransferase | Geranyl diphosphate + Isopentenyl diphosphate => Farnesyl diphosphate + Diphosphate | cytosol | 2.5.1.10 | unknown genes and GCWU000282_RS03975 | -
FRDPFT: farnesyl-diphosphate:farnesyl-diphosphate farnesyltransferase (4,4-diapophytoene forming) | 2 Farnesyl diphosphate => Dehydrosqualene + 2 Diphosphate | cytosol | - | GCWU000282_RS16070 | -
FRTT: Farnesyltranstransferase | Farnesyl diphosphate + Isopentenyl diphosphate => 2-trans,6-trans,10-trans-geranylgeranyl diphosphate(3-) + Diphosphate | cytosol | 2.5.1.29 | GCWU000282_RS13585 | -
FT: Farnesyltranstransferase (Trans, Trans, Cis-Geranylgeranyl Diphosphate-Generating) | Farnesyl diphosphate + Isopentenyl diphosphate => Diphosphate + trans,trans,cis-Geranylgeranyl diphosphate | cytosol | 2.5.1.- | GCWU000282_RS01345 | -

Genes: GCWU000282_RS03975, GCWU000282_RS16070, GCWU000282_RS13585, GCWU000282_RS01345